1,4-dihydroxy-2-naphthoate biosynthesis in Zobellia amurskyensis

Class: Quinol/quinone metabolism. Proteins placed by automatic annotation (unreviewed entries).

Sub-pathway: 1,4-dihydroxy-2-naphthoate from chorismate
Step 2 of 7: 2-succinyl-5-enolpyruvyl-6-hydroxy-3-cyclohexene-1-carboxylic-acid synthase (EC 2.2.1.9). Genes: menD (D9O36_01715, A0A7X3CZY4)
  isochorismate + 2-oxoglutarate + H(+) = 5-enolpyruvoyl-6-hydroxy-2-succinyl-cyclohex-3-ene-1-carboxylate + CO2 [RHEA:25593]
Step 6 of 7: 1,4-dihydroxy-2-naphthoyl-CoA synthase (EC 4.1.3.36). Genes: menB (D9O36_13135, A0A7X2ZUT9)
  2-succinylbenzoyl-CoA + H(+) = 1,4-dihydroxy-2-naphthoyl-CoA + H2O [RHEA:26562]
